NAD(+) biosynthesis in Lacipirellula parvula

Class: Cofactor biosynthesis. Proteins placed by automatic annotation (unreviewed entries).

Sub-pathway: iminoaspartate from L-aspartate (oxidase route)
Step 1 of 1: L-aspartate oxidase (EC 1.4.3.16). Genes: PLANPX_5136 (A0A5K7XF75)
  L-aspartate + O2 = iminosuccinate + H2O2 [RHEA:25876]

Sub-pathway: nicotinate D-ribonucleotide from nicotinate
Step 1 of 1: nicotinate phosphoribosyltransferase (EC 6.3.4.21). Genes: PLANPX_5230 (A0A5K7XGP1)
  5-phospho-alpha-D-ribose 1-diphosphate + nicotinate + ATP + H2O = nicotinate beta-D-ribonucleotide + ADP + phosphate + diphosphate [RHEA:36163]

Sub-pathway: quinolinate from iminoaspartate
Step 1 of 1: quinolinate synthase (EC 2.5.1.72). Genes: nadA (PLANPX_0239, A0A5K7X479)
  iminosuccinate + dihydroxyacetone phosphate = quinolinate + phosphate + 2 H2O + H(+) [RHEA:25888]

Sub-pathway: nicotinate D-ribonucleotide from quinolinate
Step 1 of 1: nicotinate-nucleotide diphosphorylase (carboxylating) (EC 2.4.2.19). Genes: PLANPX_4394 (A0A5K7XFL0)
  nicotinate beta-D-ribonucleotide + CO2 + diphosphate = quinolinate + 5-phospho-alpha-D-ribose 1-diphosphate + 2 H(+) [RHEA:12733]

Sub-pathway: deamido-NAD(+) from nicotinate D-ribonucleotide
Step 1 of 1: nicotinate-nucleotide adenylyltransferase (EC 2.7.7.18). Genes: nadD (PLANPX_0372, A0A5K7X2R6)
  nicotinate beta-D-ribonucleotide + ATP + H(+) = deamido-NAD(+) + diphosphate [RHEA:22860]

Sub-pathway: NAD(+) from deamido-NAD(+) (L-Gln route)
Step 1 of 1: NAD(+) synthase (glutamine-hydrolyzing) (EC 6.3.5.1). Genes: nadE (PLANPX_2287, A0A5K7X8I1), nadE (PLANPX_5228, A0A5K7XLQ9)
  deamido-NAD(+) + L-glutamine + ATP + H2O = L-glutamate + AMP + diphosphate + NAD(+) + H(+) [RHEA:24384]
